Organism: Oryza sativa ssp. japonica
Source: MapMan bin assignment (PLAZA 5.0)

Genes assigned to this bin (1):
- LOC4325508 (pentatricopeptide repeat-containing protein At1g30610, chloroplastic)

MapMan bin: RNA processing > organelle machinery > post-transcriptional gene expression regulation > plastidial mRNA processing factor (SOT5)
Identifier: 16.11.5.10
Parent bin: RNA processing > organelle machinery > post-transcriptional gene expression regulation
